One subsystem of ecModel_batch (Yeast-Species-GEMs, ec_Naumovozyma_castellii_GEM), a genome-scale metabolic model of Naumovozyma castellii: 185 reactions and 18 genes (part 2 of 2).

- 1-phosphatidyl-1D-myo-inositol 4-phosphate (1-16:1, 2-16:1) + H2O → 1-phosphatidyl-1D-myo-inositol (1-16:1, 2-16:1) + phosphate in the cell envelope. PI 4-P phosphatase (1-16:1, 2-16:1), cell envelope (EC 3.1.3.-, 3.1.3.36), encoded by NCAS0G02600 [G0VIB2_NAUCC] or INP53 [YOR109W].
- H2O + 1-phosphatidyl-1D-myo-inositol 3,5-bisphosphate (1-18:0, 2-16:1) → phosphate + 1-phosphatidyl-1D-myo-inositol 3-phosphate (1-18:0, 2-16:1) in the cell envelope. PI 3,5-P2 phosphatase (1-18:0, 2-16:1), cell envelope (EC 3.1.3.-, 3.1.3.36), encoded by NCAS0G02600 [G0VIB2_NAUCC] or INP53 [YOR109W].
- H2O + 1-phosphatidyl-1D-myo-inositol 3-phosphate (1-18:0, 2-16:1) → 1-phosphatidyl-1D-myo-inositol (1-18:0, 2-16:1) + phosphate in the cell envelope. PI 3-P phosphatase (1-18:0, 2-16:1), cell envelope (EC 3.1.3.-, 3.1.3.36), encoded by NCAS0G02600 [G0VIB2_NAUCC] or INP53 [YOR109W].
- ATP + 1-phosphatidyl-1D-myo-inositol (1-18:0, 2-16:1) → H+ + ADP + 1-phosphatidyl-1D-myo-inositol 4-phosphate (1-18:0, 2-16:1) in the cell envelope. phosphatidylinositol 4-kinase (1-18:0, 2-16:1), cell envelope (EC 2.7.1.67), encoded by LSB6 [G0V7R2_NAUCC] or STT4 [G0V6Q5_NAUCC].
- ATP + 1-phosphatidyl-1D-myo-inositol 4-phosphate (1-18:0, 2-16:1) → H+ + ADP + 1-phosphatidyl-1D-myo-inositol 4,5-bisphosphate (1-18:0, 2-16:1) in the cell envelope. PI 4-P 5-kinase (1-18:0, 2-16:1), cell envelope (EC 2.7.1.68), encoded by MSS4 [G0VBQ0_NAUCC].
- 1-phosphatidyl-1D-myo-inositol 4,5-bisphosphate (1-18:0, 2-16:1) + H2O → 1-phosphatidyl-1D-myo-inositol 4-phosphate (1-18:0, 2-16:1) + phosphate in the cell envelope. PI 4,5-P2 phosphatase (1-18:0, 2-16:1), cell envelope (EC 3.1.3.-, 3.1.3.36), encoded by INP51 [YIL002C] or NCAS0G02600 [G0VIB2_NAUCC] or INP53 [YOR109W].
- 1-phosphatidyl-1D-myo-inositol 4-phosphate (1-18:0, 2-16:1) + H2O → 1-phosphatidyl-1D-myo-inositol (1-18:0, 2-16:1) + phosphate in the cell envelope. PI 4-P phosphatase (1-18:0, 2-16:1), cell envelope (EC 3.1.3.-, 3.1.3.36), encoded by NCAS0G02600 [G0VIB2_NAUCC] or INP53 [YOR109W].
- H2O + 1-phosphatidyl-1D-myo-inositol 3,5-bisphosphate (1-18:1, 2-16:1) → phosphate + 1-phosphatidyl-1D-myo-inositol 3-phosphate (1-18:1, 2-16:1) in the cell envelope. PI 3,5-P2 phosphatase (1-18:1, 2-16:1), cell envelope (EC 3.1.3.-, 3.1.3.36), encoded by NCAS0G02600 [G0VIB2_NAUCC] or INP53 [YOR109W].
- H2O + 1-phosphatidyl-1D-myo-inositol 3-phosphate (1-18:1, 2-16:1) → 1-phosphatidyl-1D-myo-inositol (1-18:1, 2-16:1) + phosphate in the cell envelope. PI 3-P phosphatase (1-18:1, 2-16:1), cell envelope (EC 3.1.3.-, 3.1.3.36), encoded by NCAS0G02600 [G0VIB2_NAUCC] or INP53 [YOR109W].
- ATP + 1-phosphatidyl-1D-myo-inositol (1-18:1, 2-16:1) → H+ + ADP + 1-phosphatidyl-1D-myo-inositol 4-phosphate (1-18:1, 2-16:1) in the cell envelope. phosphatidylinositol 4-kinase (1-18:1, 2-16:1), cell envelope (EC 2.7.1.67), encoded by LSB6 [G0V7R2_NAUCC] or STT4 [G0V6Q5_NAUCC].
- ATP + 1-phosphatidyl-1D-myo-inositol 4-phosphate (1-18:1, 2-16:1) → H+ + ADP + 1-phosphatidyl-1D-myo-inositol 4,5-bisphosphate (1-18:1, 2-16:1) in the cell envelope. PI 4-P 5-kinase (1-18:1, 2-16:1), cell envelope (EC 2.7.1.68), encoded by MSS4 [G0VBQ0_NAUCC].
- 1-phosphatidyl-1D-myo-inositol 4,5-bisphosphate (1-18:1, 2-16:1) + H2O → 1-phosphatidyl-1D-myo-inositol 4-phosphate (1-18:1, 2-16:1) + phosphate in the cell envelope. PI 4,5-P2 phosphatase (1-18:1, 2-16:1), cell envelope (EC 3.1.3.-, 3.1.3.36), encoded by INP51 [YIL002C] or NCAS0G02600 [G0VIB2_NAUCC] or INP53 [YOR109W].
- 1-phosphatidyl-1D-myo-inositol 4-phosphate (1-18:1, 2-16:1) + H2O → 1-phosphatidyl-1D-myo-inositol (1-18:1, 2-16:1) + phosphate in the cell envelope. PI 4-P phosphatase (1-18:1, 2-16:1), cell envelope (EC 3.1.3.-, 3.1.3.36), encoded by NCAS0G02600 [G0VIB2_NAUCC] or INP53 [YOR109W].
- H2O + 1-phosphatidyl-1D-myo-inositol 3,5-bisphosphate (1-16:0, 2-18:1) → phosphate + 1-phosphatidyl-1D-myo-inositol 3-phosphate (1-16:0, 2-18:1) in the cell envelope. PI 3,5-P2 phosphatase (1-16:0, 2-18:1), cell envelope (EC 3.1.3.-, 3.1.3.36), encoded by NCAS0G02600 [G0VIB2_NAUCC] or INP53 [YOR109W].
- H2O + 1-phosphatidyl-1D-myo-inositol 3-phosphate (1-16:0, 2-18:1) → 1-phosphatidyl-1D-myo-inositol (1-16:0, 2-18:1) + phosphate in the cell envelope. PI 3-P phosphatase (1-16:0, 2-18:1), cell envelope (EC 3.1.3.-, 3.1.3.36), encoded by NCAS0G02600 [G0VIB2_NAUCC] or INP53 [YOR109W].
- ATP + 1-phosphatidyl-1D-myo-inositol (1-16:0, 2-18:1) → H+ + ADP + 1-phosphatidyl-1D-myo-inositol 4-phosphate (1-16:0, 2-18:1) in the cell envelope. phosphatidylinositol 4-kinase (1-16:0, 2-18:1), cell envelope (EC 2.7.1.67), encoded by LSB6 [G0V7R2_NAUCC] or STT4 [G0V6Q5_NAUCC].
- ATP + 1-phosphatidyl-1D-myo-inositol 4-phosphate (1-16:0, 2-18:1) → H+ + ADP + 1-phosphatidyl-1D-myo-inositol 4,5-bisphosphate (1-16:0, 2-18:1) in the cell envelope. PI 4-P 5-kinase (1-16:0, 2-18:1), cell envelope (EC 2.7.1.68), encoded by MSS4 [G0VBQ0_NAUCC].
- 1-phosphatidyl-1D-myo-inositol 4,5-bisphosphate (1-16:0, 2-18:1) + H2O → 1-phosphatidyl-1D-myo-inositol 4-phosphate (1-16:0, 2-18:1) + phosphate in the cell envelope. PI 4,5-P2 phosphatase (1-16:0, 2-18:1), cell envelope (EC 3.1.3.-, 3.1.3.36), encoded by INP51 [YIL002C] or NCAS0G02600 [G0VIB2_NAUCC] or INP53 [YOR109W].
- 1-phosphatidyl-1D-myo-inositol 4-phosphate (1-16:0, 2-18:1) + H2O → 1-phosphatidyl-1D-myo-inositol (1-16:0, 2-18:1) + phosphate in the cell envelope. PI 4-P phosphatase (1-16:0, 2-18:1), cell envelope (EC 3.1.3.-, 3.1.3.36), encoded by NCAS0G02600 [G0VIB2_NAUCC] or INP53 [YOR109W].
- H2O + 1-phosphatidyl-1D-myo-inositol 3,5-bisphosphate (1-16:1, 2-18:1) → phosphate + 1-phosphatidyl-1D-myo-inositol 3-phosphate (1-16:1, 2-18:1) in the cell envelope. PI 3,5-P2 phosphatase (1-16:1, 2-18:1), cell envelope (EC 3.1.3.-, 3.1.3.36), encoded by NCAS0G02600 [G0VIB2_NAUCC] or INP53 [YOR109W].
- H2O + 1-phosphatidyl-1D-myo-inositol 3-phosphate (1-16:1, 2-18:1) → 1-phosphatidyl-1D-myo-inositol (1-16:1, 2-18:1) + phosphate in the cell envelope. PI 3-P phosphatase (1-16:1, 2-18:1), cell envelope (EC 3.1.3.-, 3.1.3.36), encoded by NCAS0G02600 [G0VIB2_NAUCC] or INP53 [YOR109W].
- ATP + 1-phosphatidyl-1D-myo-inositol (1-16:1, 2-18:1) → H+ + ADP + 1-phosphatidyl-1D-myo-inositol 4-phosphate (1-16:1, 2-18:1) in the cell envelope. phosphatidylinositol 4-kinase (1-16:1, 2-18:1), cell envelope (EC 2.7.1.67), encoded by LSB6 [G0V7R2_NAUCC] or STT4 [G0V6Q5_NAUCC].
- ATP + 1-phosphatidyl-1D-myo-inositol 4-phosphate (1-16:1, 2-18:1) → H+ + ADP + 1-phosphatidyl-1D-myo-inositol 4,5-bisphosphate (1-16:1, 2-18:1) in the cell envelope. PI 4-P 5-kinase (1-16:1, 2-18:1), cell envelope (EC 2.7.1.68), encoded by MSS4 [G0VBQ0_NAUCC].
- 1-phosphatidyl-1D-myo-inositol 4,5-bisphosphate (1-16:1, 2-18:1) + H2O → 1-phosphatidyl-1D-myo-inositol 4-phosphate (1-16:1, 2-18:1) + phosphate in the cell envelope. PI 4,5-P2 phosphatase (1-16:1, 2-18:1), cell envelope (EC 3.1.3.-, 3.1.3.36), encoded by INP51 [YIL002C] or NCAS0G02600 [G0VIB2_NAUCC] or INP53 [YOR109W].
- 1-phosphatidyl-1D-myo-inositol 4-phosphate (1-16:1, 2-18:1) + H2O → 1-phosphatidyl-1D-myo-inositol (1-16:1, 2-18:1) + phosphate in the cell envelope. PI 4-P phosphatase (1-16:1, 2-18:1), cell envelope (EC 3.1.3.-, 3.1.3.36), encoded by NCAS0G02600 [G0VIB2_NAUCC] or INP53 [YOR109W].
- H2O + 1-phosphatidyl-1D-myo-inositol 3,5-bisphosphate (1-18:0, 2-18:1) → phosphate + 1-phosphatidyl-1D-myo-inositol 3-phosphate (1-18:0, 2-18:1) in the cell envelope. PI 3,5-P2 phosphatase (1-18:0, 2-18:1), cell envelope (EC 3.1.3.-, 3.1.3.36), encoded by NCAS0G02600 [G0VIB2_NAUCC] or INP53 [YOR109W].
- H2O + 1-phosphatidyl-1D-myo-inositol 3-phosphate (1-18:0, 2-18:1) → 1-phosphatidyl-1D-myo-inositol (1-18:0, 2-18:1) + phosphate in the cell envelope. PI 3-P phosphatase (1-18:0, 2-18:1), cell envelope (EC 3.1.3.-, 3.1.3.36), encoded by NCAS0G02600 [G0VIB2_NAUCC] or INP53 [YOR109W].
- ATP + 1-phosphatidyl-1D-myo-inositol (1-18:0, 2-18:1) → H+ + ADP + 1-phosphatidyl-1D-myo-inositol 4-phosphate (1-18:0, 2-18:1) in the cell envelope. phosphatidylinositol 4-kinase (1-18:0, 2-18:1), cell envelope (EC 2.7.1.67), encoded by LSB6 [G0V7R2_NAUCC] or STT4 [G0V6Q5_NAUCC].
- ATP + 1-phosphatidyl-1D-myo-inositol 4-phosphate (1-18:0, 2-18:1) → H+ + ADP + 1-phosphatidyl-1D-myo-inositol 4,5-bisphosphate (1-18:0, 2-18:1) in the cell envelope. PI 4-P 5-kinase (1-18:0, 2-18:1), cell envelope (EC 2.7.1.68), encoded by MSS4 [G0VBQ0_NAUCC].
- 1-phosphatidyl-1D-myo-inositol 4,5-bisphosphate (1-18:0, 2-18:1) + H2O → 1-phosphatidyl-1D-myo-inositol 4-phosphate (1-18:0, 2-18:1) + phosphate in the cell envelope. PI 4,5-P2 phosphatase (1-18:0, 2-18:1), cell envelope (EC 3.1.3.-, 3.1.3.36), encoded by INP51 [YIL002C] or NCAS0G02600 [G0VIB2_NAUCC] or INP53 [YOR109W].
- 1-phosphatidyl-1D-myo-inositol 4-phosphate (1-18:0, 2-18:1) + H2O → 1-phosphatidyl-1D-myo-inositol (1-18:0, 2-18:1) + phosphate in the cell envelope. PI 4-P phosphatase (1-18:0, 2-18:1), cell envelope (EC 3.1.3.-, 3.1.3.36), encoded by NCAS0G02600 [G0VIB2_NAUCC] or INP53 [YOR109W].
- H2O + 1-phosphatidyl-1D-myo-inositol 3,5-bisphosphate (1-18:1, 2-18:1) → phosphate + 1-phosphatidyl-1D-myo-inositol 3-phosphate (1-18:1, 2-18:1) in the cell envelope. PI 3,5-P2 phosphatase (1-18:1, 2-18:1), cell envelope (EC 3.1.3.-, 3.1.3.36), encoded by NCAS0G02600 [G0VIB2_NAUCC] or INP53 [YOR109W].
- H2O + 1-phosphatidyl-1D-myo-inositol 3-phosphate (1-18:1, 2-18:1) → 1-phosphatidyl-1D-myo-inositol (1-18:1, 2-18:1) + phosphate in the cell envelope. PI 3-P phosphatase (1-18:1, 2-18:1), cell envelope (EC 3.1.3.-, 3.1.3.36), encoded by NCAS0G02600 [G0VIB2_NAUCC] or INP53 [YOR109W].
- ATP + 1-phosphatidyl-1D-myo-inositol (1-18:1, 2-18:1) → H+ + ADP + 1-phosphatidyl-1D-myo-inositol 4-phosphate (1-18:1, 2-18:1) in the cell envelope. phosphatidylinositol 4-kinase (1-18:1, 2-18:1), cell envelope (EC 2.7.1.67), encoded by LSB6 [G0V7R2_NAUCC] or STT4 [G0V6Q5_NAUCC].
- ATP + 1-phosphatidyl-1D-myo-inositol 4-phosphate (1-18:1, 2-18:1) → H+ + ADP + 1-phosphatidyl-1D-myo-inositol 4,5-bisphosphate (1-18:1, 2-18:1) in the cell envelope. PI 4-P 5-kinase (1-18:1, 2-18:1), cell envelope (EC 2.7.1.68), encoded by MSS4 [G0VBQ0_NAUCC].
- 1-phosphatidyl-1D-myo-inositol 4,5-bisphosphate (1-18:1, 2-18:1) + H2O → 1-phosphatidyl-1D-myo-inositol 4-phosphate (1-18:1, 2-18:1) + phosphate in the cell envelope. PI 4,5-P2 phosphatase (1-18:1, 2-18:1), cell envelope (EC 3.1.3.-, 3.1.3.36), encoded by INP51 [YIL002C] or NCAS0G02600 [G0VIB2_NAUCC] or INP53 [YOR109W].
- 1-phosphatidyl-1D-myo-inositol 4-phosphate (1-18:1, 2-18:1) + H2O → 1-phosphatidyl-1D-myo-inositol (1-18:1, 2-18:1) + phosphate in the cell envelope. PI 4-P phosphatase (1-18:1, 2-18:1), cell envelope (EC 3.1.3.-, 3.1.3.36), encoded by NCAS0G02600 [G0VIB2_NAUCC] or INP53 [YOR109W].
- H2O + 1-phosphatidyl-1D-myo-inositol 3,5-bisphosphate (1-16:0, 2-16:1) → phosphate + 1-phosphatidyl-1D-myo-inositol 3-phosphate (1-16:0, 2-16:1) in the cytoplasm. PI 3,5-P2 phosphatase (1-16:0, 2-16:1), cytoplasm (EC 3.1.3.-, 3.1.3.36), encoded by NCAS0G02600 [G0VIB2_NAUCC] or INP53 [YOR109W].
- H2O + 1-phosphatidyl-1D-myo-inositol 3-phosphate (1-16:0, 2-16:1) → phosphate + 1-phosphatidyl-1D-myo-inositol (1-16:0, 2-16:1) in the cytoplasm. PI 3-P phosphatase (1-16:0, 2-16:1), cytoplasm (EC 3.1.3.-, 3.1.3.36, 3.1.3.64), encoded by YMR1 [G0VIM8_NAUCC] or NCAS0G02600 [G0VIB2_NAUCC] or INP53 [YOR109W].
- H2O + 1-phosphatidyl-1D-myo-inositol 3,5-bisphosphate (1-16:1, 2-16:1) → phosphate + 1-phosphatidyl-1D-myo-inositol 3-phosphate (1-16:1, 2-16:1) in the cytoplasm. PI 3,5-P2 phosphatase (1-16:1, 2-16:1), cytoplasm (EC 3.1.3.-, 3.1.3.36), encoded by NCAS0G02600 [G0VIB2_NAUCC] or INP53 [YOR109W].
- H2O + 1-phosphatidyl-1D-myo-inositol 3-phosphate (1-16:1, 2-16:1) → phosphate + 1-phosphatidyl-1D-myo-inositol (1-16:1, 2-16:1) in the cytoplasm. PI 3-P phosphatase (1-16:1, 2-16:1), cytoplasm (EC 3.1.3.-, 3.1.3.36, 3.1.3.64), encoded by YMR1 [G0VIM8_NAUCC] or NCAS0G02600 [G0VIB2_NAUCC] or INP53 [YOR109W].
- H2O + 1-phosphatidyl-1D-myo-inositol 3,5-bisphosphate (1-18:0, 2-16:1) → phosphate + 1-phosphatidyl-1D-myo-inositol 3-phosphate (1-18:0, 2-16:1) in the cytoplasm. PI 3,5-P2 phosphatase (1-18:0, 2-16:1), cytoplasm (EC 3.1.3.-, 3.1.3.36), encoded by NCAS0G02600 [G0VIB2_NAUCC] or INP53 [YOR109W].
- H2O + 1-phosphatidyl-1D-myo-inositol 3-phosphate (1-18:0, 2-16:1) → phosphate + 1-phosphatidyl-1D-myo-inositol (1-18:0, 2-16:1) in the cytoplasm. PI 3-P phosphatase (1-18:0, 2-16:1), cytoplasm (EC 3.1.3.-, 3.1.3.36, 3.1.3.64), encoded by YMR1 [G0VIM8_NAUCC] or NCAS0G02600 [G0VIB2_NAUCC] or INP53 [YOR109W].
- H2O + 1-phosphatidyl-1D-myo-inositol 3,5-bisphosphate (1-18:1, 2-16:1) → phosphate + 1-phosphatidyl-1D-myo-inositol 3-phosphate (1-18:1, 2-16:1) in the cytoplasm. PI 3,5-P2 phosphatase (1-18:1, 2-16:1), cytoplasm (EC 3.1.3.-, 3.1.3.36), encoded by NCAS0G02600 [G0VIB2_NAUCC] or INP53 [YOR109W].
- H2O + 1-phosphatidyl-1D-myo-inositol 3-phosphate (1-18:1, 2-16:1) → phosphate + 1-phosphatidyl-1D-myo-inositol (1-18:1, 2-16:1) in the cytoplasm. PI 3-P phosphatase (1-18:1, 2-16:1), cytoplasm (EC 3.1.3.-, 3.1.3.36, 3.1.3.64), encoded by YMR1 [G0VIM8_NAUCC] or NCAS0G02600 [G0VIB2_NAUCC] or INP53 [YOR109W].
- H2O + 1-phosphatidyl-1D-myo-inositol 3,5-bisphosphate (1-16:0, 2-18:1) → phosphate + 1-phosphatidyl-1D-myo-inositol 3-phosphate (1-16:0, 2-18:1) in the cytoplasm. PI 3,5-P2 phosphatase (1-16:0, 2-18:1), cytoplasm (EC 3.1.3.-, 3.1.3.36), encoded by NCAS0G02600 [G0VIB2_NAUCC] or INP53 [YOR109W].
- H2O + 1-phosphatidyl-1D-myo-inositol 3-phosphate (1-16:0, 2-18:1) → phosphate + 1-phosphatidyl-1D-myo-inositol (1-16:0, 2-18:1) in the cytoplasm. PI 3-P phosphatase (1-16:0, 2-18:1), cytoplasm (EC 3.1.3.-, 3.1.3.36, 3.1.3.64), encoded by YMR1 [G0VIM8_NAUCC] or NCAS0G02600 [G0VIB2_NAUCC] or INP53 [YOR109W].
- H2O + 1-phosphatidyl-1D-myo-inositol 3,5-bisphosphate (1-16:1, 2-18:1) → phosphate + 1-phosphatidyl-1D-myo-inositol 3-phosphate (1-16:1, 2-18:1) in the cytoplasm. PI 3,5-P2 phosphatase (1-16:1, 2-18:1), cytoplasm (EC 3.1.3.-, 3.1.3.36), encoded by NCAS0G02600 [G0VIB2_NAUCC] or INP53 [YOR109W].
- H2O + 1-phosphatidyl-1D-myo-inositol 3-phosphate (1-16:1, 2-18:1) → phosphate + 1-phosphatidyl-1D-myo-inositol (1-16:1, 2-18:1) in the cytoplasm. PI 3-P phosphatase (1-16:1, 2-18:1), cytoplasm (EC 3.1.3.-, 3.1.3.36, 3.1.3.64), encoded by YMR1 [G0VIM8_NAUCC] or NCAS0G02600 [G0VIB2_NAUCC] or INP53 [YOR109W].
- H2O + 1-phosphatidyl-1D-myo-inositol 3,5-bisphosphate (1-18:0, 2-18:1) → phosphate + 1-phosphatidyl-1D-myo-inositol 3-phosphate (1-18:0, 2-18:1) in the cytoplasm. PI 3,5-P2 phosphatase (1-18:0, 2-18:1), cytoplasm (EC 3.1.3.-, 3.1.3.36), encoded by NCAS0G02600 [G0VIB2_NAUCC] or INP53 [YOR109W].
- H2O + 1-phosphatidyl-1D-myo-inositol 3-phosphate (1-18:0, 2-18:1) → phosphate + 1-phosphatidyl-1D-myo-inositol (1-18:0, 2-18:1) in the cytoplasm. PI 3-P phosphatase (1-18:0, 2-18:1), cytoplasm (EC 3.1.3.-, 3.1.3.36, 3.1.3.64), encoded by YMR1 [G0VIM8_NAUCC] or NCAS0G02600 [G0VIB2_NAUCC] or INP53 [YOR109W].
- H2O + 1-phosphatidyl-1D-myo-inositol 3,5-bisphosphate (1-18:1, 2-18:1) → phosphate + 1-phosphatidyl-1D-myo-inositol 3-phosphate (1-18:1, 2-18:1) in the cytoplasm. PI 3,5-P2 phosphatase (1-18:1, 2-18:1), cytoplasm (EC 3.1.3.-, 3.1.3.36), encoded by NCAS0G02600 [G0VIB2_NAUCC] or INP53 [YOR109W].
- H2O + 1-phosphatidyl-1D-myo-inositol 3-phosphate (1-18:1, 2-18:1) → phosphate + 1-phosphatidyl-1D-myo-inositol (1-18:1, 2-18:1) in the cytoplasm. PI 3-P phosphatase (1-18:1, 2-18:1), cytoplasm (EC 3.1.3.-, 3.1.3.36, 3.1.3.64), encoded by YMR1 [G0VIM8_NAUCC] or NCAS0G02600 [G0VIB2_NAUCC] or INP53 [YOR109W].
- H2O + 1-phosphatidyl-1D-myo-inositol 4,5-bisphosphate (1-16:0, 2-16:1) → phosphate + 1-phosphatidyl-1D-myo-inositol 4-phosphate (1-16:0, 2-16:1) in the cytoplasm. PI 4,5-P2 phosphatase (1-16:0, 2-16:1), cytoplasm (EC 3.1.3.-, 3.1.3.36), encoded by INP51 [YIL002C] or NCAS0G02600 [G0VIB2_NAUCC] or INP53 [YOR109W].
- H2O + 1-phosphatidyl-1D-myo-inositol 4-phosphate (1-16:0, 2-16:1) → phosphate + 1-phosphatidyl-1D-myo-inositol (1-16:0, 2-16:1) in the cytoplasm. PI 4-P phosphatase (1-16:0, 2-16:1), cytoplasm (EC 3.1.3.-, 3.1.3.36), encoded by NCAS0G02600 [G0VIB2_NAUCC] or INP53 [YOR109W].
- H2O + 1-phosphatidyl-1D-myo-inositol 4,5-bisphosphate (1-16:1, 2-16:1) → phosphate + 1-phosphatidyl-1D-myo-inositol 4-phosphate (1-16:1, 2-16:1) in the cytoplasm. PI 4,5-P2 phosphatase (1-16:1, 2-16:1), cytoplasm (EC 3.1.3.-, 3.1.3.36), encoded by INP51 [YIL002C] or NCAS0G02600 [G0VIB2_NAUCC] or INP53 [YOR109W].
- H2O + 1-phosphatidyl-1D-myo-inositol 4-phosphate (1-16:1, 2-16:1) → phosphate + 1-phosphatidyl-1D-myo-inositol (1-16:1, 2-16:1) in the cytoplasm. PI 4-P phosphatase (1-16:1, 2-16:1), cytoplasm (EC 3.1.3.-, 3.1.3.36), encoded by NCAS0G02600 [G0VIB2_NAUCC] or INP53 [YOR109W].
- H2O + 1-phosphatidyl-1D-myo-inositol 4,5-bisphosphate (1-18:0, 2-16:1) → phosphate + 1-phosphatidyl-1D-myo-inositol 4-phosphate (1-18:0, 2-16:1) in the cytoplasm. PI 4,5-P2 phosphatase (1-18:0, 2-16:1), cytoplasm (EC 3.1.3.-, 3.1.3.36), encoded by INP51 [YIL002C] or NCAS0G02600 [G0VIB2_NAUCC] or INP53 [YOR109W].
- H2O + 1-phosphatidyl-1D-myo-inositol 4-phosphate (1-18:0, 2-16:1) → phosphate + 1-phosphatidyl-1D-myo-inositol (1-18:0, 2-16:1) in the cytoplasm. PI 4-P phosphatase (1-18:0, 2-16:1), cytoplasm (EC 3.1.3.-, 3.1.3.36), encoded by NCAS0G02600 [G0VIB2_NAUCC] or INP53 [YOR109W].
- H2O + 1-phosphatidyl-1D-myo-inositol 4,5-bisphosphate (1-18:1, 2-16:1) → phosphate + 1-phosphatidyl-1D-myo-inositol 4-phosphate (1-18:1, 2-16:1) in the cytoplasm. PI 4,5-P2 phosphatase (1-18:1, 2-16:1), cytoplasm (EC 3.1.3.-, 3.1.3.36), encoded by INP51 [YIL002C] or NCAS0G02600 [G0VIB2_NAUCC] or INP53 [YOR109W].
- H2O + 1-phosphatidyl-1D-myo-inositol 4-phosphate (1-18:1, 2-16:1) → phosphate + 1-phosphatidyl-1D-myo-inositol (1-18:1, 2-16:1) in the cytoplasm. PI 4-P phosphatase (1-18:1, 2-16:1), cytoplasm (EC 3.1.3.-, 3.1.3.36), encoded by NCAS0G02600 [G0VIB2_NAUCC] or INP53 [YOR109W].
- H2O + 1-phosphatidyl-1D-myo-inositol 4,5-bisphosphate (1-16:0, 2-18:1) → phosphate + 1-phosphatidyl-1D-myo-inositol 4-phosphate (1-16:0, 2-18:1) in the cytoplasm. PI 4,5-P2 phosphatase (1-16:0, 2-18:1), cytoplasm (EC 3.1.3.-, 3.1.3.36), encoded by INP51 [YIL002C] or NCAS0G02600 [G0VIB2_NAUCC] or INP53 [YOR109W].
- H2O + 1-phosphatidyl-1D-myo-inositol 4-phosphate (1-16:0, 2-18:1) → phosphate + 1-phosphatidyl-1D-myo-inositol (1-16:0, 2-18:1) in the cytoplasm. PI 4-P phosphatase (1-16:0, 2-18:1), cytoplasm (EC 3.1.3.-, 3.1.3.36), encoded by NCAS0G02600 [G0VIB2_NAUCC] or INP53 [YOR109W].
- H2O + 1-phosphatidyl-1D-myo-inositol 4,5-bisphosphate (1-16:1, 2-18:1) → phosphate + 1-phosphatidyl-1D-myo-inositol 4-phosphate (1-16:1, 2-18:1) in the cytoplasm. PI 4,5-P2 phosphatase (1-16:1, 2-18:1), cytoplasm (EC 3.1.3.-, 3.1.3.36), encoded by INP51 [YIL002C] or NCAS0G02600 [G0VIB2_NAUCC] or INP53 [YOR109W].
- H2O + 1-phosphatidyl-1D-myo-inositol 4-phosphate (1-16:1, 2-18:1) → phosphate + 1-phosphatidyl-1D-myo-inositol (1-16:1, 2-18:1) in the cytoplasm. PI 4-P phosphatase (1-16:1, 2-18:1), cytoplasm (EC 3.1.3.-, 3.1.3.36), encoded by NCAS0G02600 [G0VIB2_NAUCC] or INP53 [YOR109W].
- H2O + 1-phosphatidyl-1D-myo-inositol 4,5-bisphosphate (1-18:0, 2-18:1) → phosphate + 1-phosphatidyl-1D-myo-inositol 4-phosphate (1-18:0, 2-18:1) in the cytoplasm. PI 4,5-P2 phosphatase (1-18:0, 2-18:1), cytoplasm (EC 3.1.3.-, 3.1.3.36), encoded by INP51 [YIL002C] or NCAS0G02600 [G0VIB2_NAUCC] or INP53 [YOR109W].
- H2O + 1-phosphatidyl-1D-myo-inositol 4-phosphate (1-18:0, 2-18:1) → phosphate + 1-phosphatidyl-1D-myo-inositol (1-18:0, 2-18:1) in the cytoplasm. PI 4-P phosphatase (1-18:0, 2-18:1), cytoplasm (EC 3.1.3.-, 3.1.3.36), encoded by NCAS0G02600 [G0VIB2_NAUCC] or INP53 [YOR109W].
- H2O + 1-phosphatidyl-1D-myo-inositol 4,5-bisphosphate (1-18:1, 2-18:1) → phosphate + 1-phosphatidyl-1D-myo-inositol 4-phosphate (1-18:1, 2-18:1) in the cytoplasm. PI 4,5-P2 phosphatase (1-18:1, 2-18:1), cytoplasm (EC 3.1.3.-, 3.1.3.36), encoded by INP51 [YIL002C] or NCAS0G02600 [G0VIB2_NAUCC] or INP53 [YOR109W].
- H2O + 1-phosphatidyl-1D-myo-inositol 4-phosphate (1-18:1, 2-18:1) → phosphate + 1-phosphatidyl-1D-myo-inositol (1-18:1, 2-18:1) in the cytoplasm. PI 4-P phosphatase (1-18:1, 2-18:1), cytoplasm (EC 3.1.3.-, 3.1.3.36), encoded by NCAS0G02600 [G0VIB2_NAUCC] or INP53 [YOR109W].
- CDP-diacylglycerol (1-16:0, 2-16:1) [endoplasmic reticulum membrane] + myo-inositol [endoplasmic reticulum membrane] + 0.00061275 prot_G0V8B6 [cytoplasm] → H+ [endoplasmic reticulum membrane] + CMP [endoplasmic reticulum membrane] + 1-phosphatidyl-1D-myo-inositol (1-16:0, 2-16:1) [endoplasmic reticulum membrane]. PI synthase (1-16:0, 2-16:1), ER membrane (No1), encoded by PIS1 [G0V8B6_NAUCC].
- CDP-diacylglycerol (1-16:1, 2-16:1) [endoplasmic reticulum membrane] + myo-inositol [endoplasmic reticulum membrane] + 0.00061275 prot_G0V8B6 [cytoplasm] → H+ [endoplasmic reticulum membrane] + CMP [endoplasmic reticulum membrane] + 1-phosphatidyl-1D-myo-inositol (1-16:1, 2-16:1) [endoplasmic reticulum membrane]. PI synthase (1-16:1, 2-16:1), ER membrane (No1), encoded by PIS1 [G0V8B6_NAUCC].
- CDP-diacylglycerol (1-18:0, 2-16:1) [endoplasmic reticulum membrane] + myo-inositol [endoplasmic reticulum membrane] + 0.00061275 prot_G0V8B6 [cytoplasm] → H+ [endoplasmic reticulum membrane] + CMP [endoplasmic reticulum membrane] + 1-phosphatidyl-1D-myo-inositol (1-18:0, 2-16:1) [endoplasmic reticulum membrane]. PI synthase (1-18:0, 2-16:1), ER membrane (No1), encoded by PIS1 [G0V8B6_NAUCC].
- CDP-diacylglycerol (1-18:1, 2-16:1) [endoplasmic reticulum membrane] + myo-inositol [endoplasmic reticulum membrane] + 0.00061275 prot_G0V8B6 [cytoplasm] → H+ [endoplasmic reticulum membrane] + CMP [endoplasmic reticulum membrane] + 1-phosphatidyl-1D-myo-inositol (1-18:1, 2-16:1) [endoplasmic reticulum membrane]. PI synthase (1-18:1, 2-16:1), ER membrane (No1), encoded by PIS1 [G0V8B6_NAUCC].
- CDP-diacylglycerol (1-16:0, 2-18:1) [endoplasmic reticulum membrane] + myo-inositol [endoplasmic reticulum membrane] + 0.00061275 prot_G0V8B6 [cytoplasm] → H+ [endoplasmic reticulum membrane] + CMP [endoplasmic reticulum membrane] + 1-phosphatidyl-1D-myo-inositol (1-16:0, 2-18:1) [endoplasmic reticulum membrane]. PI synthase (1-16:0, 2-18:1), ER membrane (No1), encoded by PIS1 [G0V8B6_NAUCC].
- CDP-diacylglycerol (1-16:1, 2-18:1) [endoplasmic reticulum membrane] + myo-inositol [endoplasmic reticulum membrane] + 0.00061275 prot_G0V8B6 [cytoplasm] → H+ [endoplasmic reticulum membrane] + CMP [endoplasmic reticulum membrane] + 1-phosphatidyl-1D-myo-inositol (1-16:1, 2-18:1) [endoplasmic reticulum membrane]. PI synthase (1-16:1, 2-18:1), ER membrane (No1), encoded by PIS1 [G0V8B6_NAUCC].
- CDP-diacylglycerol (1-18:0, 2-18:1) [endoplasmic reticulum membrane] + myo-inositol [endoplasmic reticulum membrane] + 0.00061275 prot_G0V8B6 [cytoplasm] → H+ [endoplasmic reticulum membrane] + CMP [endoplasmic reticulum membrane] + 1-phosphatidyl-1D-myo-inositol (1-18:0, 2-18:1) [endoplasmic reticulum membrane]. PI synthase (1-18:0, 2-18:1), ER membrane (No1), encoded by PIS1 [G0V8B6_NAUCC].
- CDP-diacylglycerol (1-18:1, 2-18:1) [endoplasmic reticulum membrane] + myo-inositol [endoplasmic reticulum membrane] + 0.00061275 prot_G0V8B6 [cytoplasm] → H+ [endoplasmic reticulum membrane] + CMP [endoplasmic reticulum membrane] + 1-phosphatidyl-1D-myo-inositol (1-18:1, 2-18:1) [endoplasmic reticulum membrane]. PI synthase (1-18:1, 2-18:1), ER membrane (No1), encoded by PIS1 [G0V8B6_NAUCC].
- H2O + 1-phosphatidyl-1D-myo-inositol 4,5-bisphosphate (1-16:0, 2-16:1) + 3.2023e-07 prot_G0VE13 → H+ + diglyceride (1-16:0, 2-16:1) + 1D-myo-inositol 1,4,5-trisphosphate in the cytoplasm. PI 4,5-P2 phospholipase C (1-16:0, 2-16:1), cytoplasm (No1), encoded by PLC1 [G0VE13_NAUCC].
- H2O + 1-phosphatidyl-1D-myo-inositol 4,5-bisphosphate (1-16:1, 2-16:1) + 3.2023e-07 prot_G0VE13 → H+ + 1D-myo-inositol 1,4,5-trisphosphate + diglyceride (1-16:1, 2-16:1) in the cytoplasm. PI 4,5-P2 phospholipase C (1-16:1, 2-16:1), cytoplasm (No1), encoded by PLC1 [G0VE13_NAUCC].
- H2O + 1-phosphatidyl-1D-myo-inositol 4,5-bisphosphate (1-18:0, 2-16:1) + 3.2023e-07 prot_G0VE13 → H+ + 1D-myo-inositol 1,4,5-trisphosphate + diglyceride (1-18:0, 2-16:1) in the cytoplasm. PI 4,5-P2 phospholipase C (1-18:0, 2-16:1), cytoplasm (No1), encoded by PLC1 [G0VE13_NAUCC].
- H2O + 1-phosphatidyl-1D-myo-inositol 4,5-bisphosphate (1-18:1, 2-16:1) + 3.2023e-07 prot_G0VE13 → H+ + 1D-myo-inositol 1,4,5-trisphosphate + diglyceride (1-18:1, 2-16:1) in the cytoplasm. PI 4,5-P2 phospholipase C (1-18:1, 2-16:1), cytoplasm (No1), encoded by PLC1 [G0VE13_NAUCC].
- H2O + 1-phosphatidyl-1D-myo-inositol 4,5-bisphosphate (1-16:0, 2-18:1) + 3.2023e-07 prot_G0VE13 → H+ + 1D-myo-inositol 1,4,5-trisphosphate + diglyceride (1-16:0, 2-18:1) in the cytoplasm. PI 4,5-P2 phospholipase C (1-16:0, 2-18:1), cytoplasm (No1), encoded by PLC1 [G0VE13_NAUCC].
- H2O + 1-phosphatidyl-1D-myo-inositol 4,5-bisphosphate (1-16:1, 2-18:1) + 3.2023e-07 prot_G0VE13 → H+ + 1D-myo-inositol 1,4,5-trisphosphate + diglyceride (1-16:1, 2-18:1) in the cytoplasm. PI 4,5-P2 phospholipase C (1-16:1, 2-18:1), cytoplasm (No1), encoded by PLC1 [G0VE13_NAUCC].
- H2O + 1-phosphatidyl-1D-myo-inositol 4,5-bisphosphate (1-18:0, 2-18:1) + 3.2023e-07 prot_G0VE13 → H+ + 1D-myo-inositol 1,4,5-trisphosphate + diglyceride (1-18:0, 2-18:1) in the cytoplasm. PI 4,5-P2 phospholipase C (1-18:0, 2-18:1), cytoplasm (No1), encoded by PLC1 [G0VE13_NAUCC].
- H2O + 1-phosphatidyl-1D-myo-inositol 4,5-bisphosphate (1-18:1, 2-18:1) + 3.2023e-07 prot_G0VE13 → H+ + 1D-myo-inositol 1,4,5-trisphosphate + diglyceride (1-18:1, 2-18:1) in the cytoplasm. PI 4,5-P2 phospholipase C (1-18:1, 2-18:1), cytoplasm (No1), encoded by PLC1 [G0VE13_NAUCC].
- dihydroxyacetone phosphate + 5.5556e-07 prot_G0V834 → glyceraldehyde 3-phosphate in the cytoplasm. triose-phosphate isomerase (No1), encoded by TPI1 [G0V834_NAUCC].
- glyceraldehyde 3-phosphate + 1.6633e-08 prot_G0V834 → dihydroxyacetone phosphate in the cytoplasm. triose-phosphate isomerase (reversible) (No1), encoded by TPI1 [G0V834_NAUCC].

Subsystem: Inositol phosphate metabolism